One subsystem of phaeogem Aureococcus anophagefferens, a genome-scale metabolic model of Aureococcus anophagefferens: 4 reactions and 20 genes.

reaction | equation | compartment | EC | gene rule | PMID
RXN-13441 | malonyl-CoA + α-linolenoyl-CoA + H+ -> (11Z,14Z,17Z)-3-oxoicosatrienoyl-CoA + CoA + CO2 | cytosol | - | (EGB08274) or (EGB04651 and EGB05476 and EGB05175) or (EGB08492 and EGB05063) or (EGB07889) or (EGB06343) or (EGB04651) | -
RXN-12994 | (11Z,14Z,17Z)-3-oxoicosatrienoyl-CoA + NAD(P)H + H+ -> (3R,11Z,14Z,17Z)-3-hydroxyicosatrienoyl-CoA + NAD(P)+ | cytosol | - | (EGB04436) or (EGB03206) or (EGB12472) or (EGB09646) or (EGB06348) | -
RXN-13001 | (3R,11Z,14Z,17Z)-3-hydroxyicosatrienoyl-CoA -> (2E,11Z,14Z,17Z)-icosatetraenoyl-CoA + H2O | cytosol | - | (EGB10245 and EGB07204) or (EGB06092) | -
RXN-12997 | (2E,11Z,14Z,17Z)-icosatetraenoyl-CoA + NADH + H+ -> (11Z,14Z,17Z)-icosatrienoyl-CoA + NAD+ | cytosol | - | (EGB03883 and EGB08615) or (EGB05153) or (EGB03161) | -

Genes: EGB04436, EGB03206, EGB12472, EGB09646, EGB06348, EGB03883, EGB08615, EGB05153, EGB03161, EGB10245, EGB07204, EGB06092, EGB08274, EGB04651, EGB05476, EGB05175, EGB08492, EGB05063, EGB07889, EGB06343

Subsystem: icosapentaenoate biosynthesis V (8-desaturase, lower eukaryotes)